Organism: Rattus norvegicus (translated from human by orthology)
Evidence: text mining, prediction, high-throughput screens or automatic expansion of pathway diagrams; not curated as such by hand

Text-mined or predicted regulation:
1. Transcription factors without a cited paper, each regulates transcription of [this gene product]: A0A8I5ZMQ8, Hnf4a [PAZAR, DoRothEA confidence D]

Target: Resp18
Identifier: A0A0G2JZD6